Organism: Vanilla planifolia
Source: MapMan bin assignment (PLAZA 5.0)

Genes assigned to this bin (1):
- HPP92_021382

MapMan bin: RNA processing > RNA surveillance > exosome complex > associated co-factor activities > exoribonuclease (Dis3/RRP44)
Identifier: 16.4.1.2.2
Parent bin: RNA processing > RNA surveillance > exosome complex > associated co-factor activities
